Ribosome 30S subunit in Novibacillus thermophilus SG-1

Genome GCF_002005165.1 (Bacilli); 21 of 21 orthologous groups present.

- RpsA, Ribosomal protein S1 (COG0539): B0W44_RS07640 (WP_077719547.1, 281 aa), B0W44_RS13685 (WP_077720513.1, 383 aa), B0W44_RS15630 (WP_228441252.1, 181 aa)
- RpsB, Ribosomal protein S2 (COG0052): B0W44_RS15005 (WP_077720732.1, 254 aa)
- RpsC, Ribosomal protein S3 (COG0092): B0W44_RS00710 (WP_077718353.1, 218 aa)
- RpsD, Ribosomal protein S4 or related protein (COG0522): B0W44_RS10290 (WP_077719963.1, 199 aa)
- RpsE, Ribosomal protein S5 (COG0098): B0W44_RS00765 (WP_077718363.1, 167 aa)
- RpsF, Ribosomal protein S6 (COG0360): B0W44_RS17575 (WP_149027074.1, 100 aa)
- RpsG, Ribosomal protein S7 (COG0049): B0W44_RS00660 (WP_077718344.1, 156 aa)
- RpsH, Ribosomal protein S8 (COG0096): B0W44_RS00750 (WP_077718360.1, 132 aa)
- RpsI, Ribosomal protein S9 (COG0103): B0W44_RS00860 (WP_077718378.1, 130 aa)
- RpsJ, Ribosomal protein S10 (COG0051): B0W44_RS00675 (WP_149026892.1, 102 aa)
- RpsK, Ribosomal protein S11 (COG0100): B0W44_RS00815 (WP_077718371.1, 131 aa)
- RpsL, Ribosomal protein S12 (COG0048): B0W44_RS00655 (WP_077718343.1, 136 aa)
- RpsM, Ribosomal protein S13 (COG0099): B0W44_RS00810 (WP_077718370.1, 122 aa)
- RpsN, Ribosomal protein S14 (COG0199): B0W44_RS00745 (WP_077718359.1, 61 aa)
- RpsO, Ribosomal protein S15P/S13E (COG0184): B0W44_RS14905 (WP_077720712.1, 89 aa)
- RpsP, Ribosomal protein S16 (COG0228): B0W44_RS07105 (WP_077719452.1, 90 aa)
- RpsQ, Ribosomal protein S17 (COG0186): B0W44_RS00725 (WP_077718356.1, 87 aa)
- RpsR, Ribosomal protein S18 (COG0238): B0W44_RS17565 (WP_077721157.1, 75 aa)
- RpsS, Ribosomal protein S19 (COG0185): B0W44_RS00700 (WP_077718351.1, 92 aa)
- RpsT, Ribosomal protein S20 (COG0268): B0W44_RS05570 (WP_077719151.1, 86 aa)
- RpsU, Ribosomal protein S21 (COG0828): B0W44_RS05695 (WP_077719173.1, 57 aa)
